Chlorophyll biosynthesis in Sciurus vulgaris

Class: Porphyrin-containing compound metabolism. Proteins placed by automatic annotation (unreviewed entries).

Other members. Genes: RFC2 (A0A8D2DWQ7)
